Organism: Cynara cardunculus var. scolymus. Proteins placed by automatic annotation (unreviewed entries).

Sub-pathway: UMP from uridine
Step 1 of 1: uridine/cytidine kinase (EC 2.7.1.48). Genes: Ccrd_019362 (A0A103Y4H5), Ccrd_019256 (A0A103Y4S0)
  uridine + ATP = UMP + ADP + H(+) [RHEA:16825]
  cytidine + ATP = CMP + ADP + H(+) [RHEA:24674]

Not placed at a step:
Other members. Genes: Ccrd_012401 (A0A103YHJ4), Ccrd_009422 (A0A103YN75), Ccrd_022516 (A0A124SE82)

Pathway: UMP biosynthesis via salvage pathway (pyrimidine metabolism) in Cynara cardunculus var. scolymus.
